Ubiquinone biosynthesis in Tatumella citrea DSM 13699

Genome GCF_002163585.1 (Gammaproteobacteria); 7 of 9 orthologous groups present.

- UbiC, Chorismate lyase (COG3161; EC 4.1.3.40): A7K98_RS18335 (WP_087489856.1, 175 aa)
  chorismate = 4-hydroxybenzoate + pyruvate
- UbiA, 4-hydroxybenzoate polyprenyltransferase (COG0382; EC 2.5.1.39): A7K98_RS18330 (WP_087490584.1, 294 aa)
  an all-trans-polyprenyl diphosphate + 4-hydroxybenzoate = a 4-hydroxy-3-(all-trans-polyprenyl)benzoate + diphosphate
- UbiD, 3-polyprenyl-4-hydroxybenzoate decarboxylase catalytic subunit (COG0043; EC 4.1.1.98): A7K98_RS18685 (WP_087489900.1, 494 aa), A7K98_RS19250 (WP_087489988.1, 496 aa)
  a 4-hydroxy-3-(all-trans-polyprenyl)benzoate + H(+) = a 2-(all-trans-polyprenyl)phenol + CO2
- UbiX, 3-polyprenyl-4-hydroxybenzoate decarboxylase partner subunit (COG0163; EC 2.5.1.129): A7K98_RS13875 (WP_087489096.1, 190 aa), A7K98_RS19245 (WP_087489987.1, 206 aa)
  dimethylallyl phosphate + FMNH2 = prenylated FMNH2 + phosphate
- UbiH, 2-polyprenyl-6-methoxyphenol hydroxylase (COG0654; EC 1.14.13.240): A7K98_RS04170 (WP_087487439.1, 392 aa), A7K98_RS04175 (WP_087487440.1, 402 aa), A7K98_RS06085 (WP_087487755.1, 390 aa), A7K98_RS07815 (WP_087488040.1, 376 aa), A7K98_RS09985 (WP_087488421.1, 385 aa), A7K98_RS12175 (WP_087488804.1, 382 aa)
  a 2-(all-trans-polyprenyl)phenol + NADPH + O2 + H(+) = a 3-(all-trans-polyprenyl)benzene-1,2-diol + NADP(+) + H2O
- AarF, Probable protein kinase of UbiI (COG0661): A7K98_RS18715 (WP_087490588.1, 545 aa)
- UbiG, 2-polyprenyl-6-hydroxyphenol methylase (COG2227; EC 2.1.1.222): A7K98_RS13280 (WP_087488996.1, 688 aa), A7K98_RS13690 (WP_087489066.1, 243 aa)
  a 3-(all-trans-polyprenyl)benzene-1,2-diol + S-adenosyl-L-methionine = a 2-methoxy-6-(all-trans-polyprenyl)phenol + S-adenosyl-L-homocysteine + H(+)
Not found in this genome: COQ7 (COG2941), COQ4 (COG5031)
